Pathway: Arginine biosynthesis - Borreliella bissettii
KEGG pathway bbs00220
Organism: Borreliella bissettii (Prokaryotes > Bacteria > Spirochaetota > Borreliella)
The steps and any description are KEGG's general ones. This genome's genes are matched to them by orthology.
Only part of this genome's gene assignments is listed here.
Class: Metabolism > Amino acid metabolism

## Reactions
  Carbamoyl phosphate => L-Citrulline. Carbamoyl phosphate + L-Ornithine <=> Orthophosphate + L-Citrulline (R01398, EC 2.1.3.3). Catalysed by ornithine carbamoyltransferase: argF (BbiDN127_0858).
  L-Arginine <=> L-Citrulline. L-Arginine + H2O <=> L-Citrulline + Ammonia (R00552, EC 3.5.3.6). Catalysed by arginine deiminase: arcA (BbiDN127_0857).
